Organism: Erigeron canadensis
Source: MapMan bin assignment (PLAZA 5.0)

Component MED2/MED29/MED32 (2):
ECA233G0803, ECA236G0931

Component MED3/MED27 (1):
ECA234G1824

Component MED5/MED24/MED33 (3):
ECA234G1645, ECA247G3467, ECA248G1703

Component MED14 (1):
ECA240G2739

Component MED15 (4):
ECA233G4790, ECA233G5196, ECA236G1579, ECA240G2103

Component MED16 (1):
ECA234G2309

Component MED23 (1):
ECA246G0702

MapMan bin: RNA biosynthesis > RNA polymerase II-dependent transcription > transcription co-activation > MEDIATOR complex > tail module
Identifier: 15.3.4.4.3
Parent bin: RNA biosynthesis > RNA polymerase II-dependent transcription > transcription co-activation > MEDIATOR complex
Child terms with annotated genes: RNA biosynthesis > RNA polymerase II-dependent transcription > transcription co-activation > MEDIATOR complex > tail module > component MED2/MED29/MED32 (2); RNA biosynthesis > RNA polymerase II-dependent transcription > transcription co-activation > MEDIATOR complex > tail module > component MED3/MED27 (1); RNA biosynthesis > RNA polymerase II-dependent transcription > transcription co-activation > MEDIATOR complex > tail module > component MED5/MED24/MED33 (3); RNA biosynthesis > RNA polymerase II-dependent transcription > transcription co-activation > MEDIATOR complex > tail module > component MED14 (1); RNA biosynthesis > RNA polymerase II-dependent transcription > transcription co-activation > MEDIATOR complex > tail module > component MED15 (4); RNA biosynthesis > RNA polymerase II-dependent transcription > transcription co-activation > MEDIATOR complex > tail module > component MED16 (1); RNA biosynthesis > RNA polymerase II-dependent transcription > transcription co-activation > MEDIATOR complex > tail module > component MED23 (1)
